# Solute transport > carrier-mediated transport > APC superfamily > cation:chloride co-transporter (CCC)

Organism: Oryza alta
Source: MapMan bin assignment (PLAZA 5.0)

Genes assigned to this bin (4):
GWHGAZTO002238, GWHGAZTO007361, GWHGAZTO054684, GWHGAZTO059705

Identifier: 24.2.3.9
Parent bin: Solute transport > carrier-mediated transport > APC superfamily
